Pathway: Citrate cycle (TCA cycle) - Vibrio astriarenae
KEGG pathway vas00020
Organism: Vibrio astriarenae (Prokaryotes > Bacteria > other Gammaproteobacteria > Vibrio)
Genes are placed on KEGG's reference pathway by orthology. The organism may not use every step.
Class: Metabolism > Carbohydrate metabolism

Citrate cycle (TCA cycle, Krebs cycle) (module M00009, complete in this genome)
1. Acetyl-CoA + Oxaloacetate <=> Citrate. Citrate + CoA <=> Acetyl-CoA + H2O + Oxaloacetate (R00351, EC 2.3.3.1). Catalysed by citrate synthase: GT360_10350.
2. Citrate <=> Isocitrate. Citrate <=> cis-Aconitate + H2O (R01325, EC 4.2.1.3). Catalysed by aconitate hydratase 2 / 2-methylisocitrate dehydratase: acnB (GT360_11985). Then: Isocitrate <=> cis-Aconitate + H2O (R01900, EC 4.2.1.3). Catalysed by aconitate hydratase 2 / 2-methylisocitrate dehydratase: acnB. Alternatively: Citrate <=> Isocitrate (R01324, EC 4.2.1.3). Catalysed by aconitate hydratase 2 / 2-methylisocitrate dehydratase: acnB.
3. Isocitrate => 2-Oxoglutarate. Isocitrate + NADP+ <=> Oxalosuccinate + NADPH + H+ (R01899, EC 1.1.1.42). Catalysed by isocitrate dehydrogenase: GT360_09700. Then: Oxalosuccinate <=> 2-Oxoglutarate + CO2 (R00268, EC 1.1.1.42). Catalysed by isocitrate dehydrogenase: GT360_09700. Alternatively: Isocitrate + NADP+ <=> 2-Oxoglutarate + CO2 + NADPH + H+ (R00267, EC 1.1.1.42). Catalysed by isocitrate dehydrogenase: GT360_09700.
4. 2-Oxoglutarate + Enzyme N6-(lipoyl)lysine => [Dihydrolipoyllysine-residue succinyltransferase] S-succinyldihydrolipoyllysine. 2-Oxoglutarate + Thiamin diphosphate <=> 3-Carboxy-1-hydroxypropyl-ThPP + CO2 (R00621, EC 1.2.4.2). Catalysed by 2-oxoglutarate dehydrogenase E1 component: sucA (GT360_10325). Then: 3-Carboxy-1-hydroxypropyl-ThPP + Enzyme N6-(lipoyl)lysine <=> [Dihydrolipoyllysine-residue succinyltransferase] S-succinyldihydrolipoyllysine + Thiamin diphosphate (R03316, EC 1.2.4.2). Catalysed by 2-oxoglutarate dehydrogenase E1 component: sucA. Alternatively: 2-Oxoglutarate + Enzyme N6-(lipoyl)lysine <=> [Dihydrolipoyllysine-residue succinyltransferase] S-succinyldihydrolipoyllysine + CO2 (R01700, EC 1.2.4.2). Catalysed by 2-oxoglutarate dehydrogenase E1 component: sucA.
5. [Dihydrolipoyllysine-residue succinyltransferase] S-succinyldihydrolipoyllysine <=> Succinyl-CoA + Enzyme N6-(dihydrolipoyl)lysine. Succinyl-CoA + Enzyme N6-(dihydrolipoyl)lysine <=> CoA + [Dihydrolipoyllysine-residue succinyltransferase] S-succinyldihydrolipoyllysine (R02570, EC 2.3.1.61). Catalysed by 2-oxoglutarate dehydrogenase E2 component (dihydrolipoamide succinyltransferase): odhB (GT360_10320).
6. Enzyme N6-(dihydrolipoyl)lysine <=> Enzyme N6-(lipoyl)lysine. Enzyme N6-(dihydrolipoyl)lysine + NAD+ <=> Enzyme N6-(lipoyl)lysine + NADH + H+ (R07618, EC 1.8.1.4). Catalysed by dihydrolipoyl dehydrogenase: lpdA (GT360_12095).
7. Succinyl-CoA <=> Succinate. ATP + Succinate + CoA <=> ADP + Orthophosphate + Succinyl-CoA (R00405, EC 6.2.1.5). Catalysed by succinyl-CoA synthetase alpha subunit: sucD (GT360_10310); succinyl-CoA synthetase beta subunit: sucC (GT360_10315).
8. Succinate <=> Fumarate. Quinone + Succinate <=> Hydroquinone + Fumarate (R02164, EC 1.3.5.1). Catalysed by succinate dehydrogenase flavoprotein subunit: sdhA (GT360_10335); succinate dehydrogenase iron-sulfur subunit: sdhB (GT360_10330); succinate dehydrogenase cytochrome b subunit: sdhC (GT360_10345); succinate dehydrogenase membrane anchor subunit: sdhD (GT360_10340); succinate dehydrogenase flavoprotein subunit: frdA (GT360_14135); succinate dehydrogenase iron-sulfur subunit: GT360_14140; succinate dehydrogenase subunit C: frdC (GT360_14145); succinate dehydrogenase subunit D: frdD (GT360_14150).
9. Fumarate <=> (S)-Malate. (S)-Malate <=> Fumarate + H2O (R01082, EC 4.2.1.2). Catalysed by fumarate hydratase, class I: GT360_05330.
10. (S)-Malate <=> Oxaloacetate. (S)-Malate + NAD+ <=> Oxaloacetate + NADH + H+ (R00342, EC 1.1.1.37). Catalysed by malate dehydrogenase: mdh (GT360_02225).

Pyruvate oxidation, pyruvate => acetyl-CoA (module M00307, complete in this genome)
1. Pyruvate + Thiamin diphosphate => 2-(alpha-Hydroxyethyl)thiamine diphosphate. Pyruvate + Thiamin diphosphate <=> 2-(alpha-Hydroxyethyl)thiamine diphosphate + CO2 (R00014, EC 1.2.4.1). Catalysed by pyruvate dehydrogenase E1 component: aceE (GT360_12105).
2. 2-(alpha-Hydroxyethyl)thiamine diphosphate + Enzyme N6-(lipoyl)lysine <=> [Dihydrolipoyllysine-residue acetyltransferase] S-acetyldihydrolipoyllysine + Thiamin diphosphate (R03270, EC 1.2.4.1). Catalysed by pyruvate dehydrogenase E1 component: aceE.
3. [Dihydrolipoyllysine-residue acetyltransferase] S-acetyldihydrolipoyllysine <=> Acetyl-CoA + Enzyme N6-(dihydrolipoyl)lysine. Acetyl-CoA + Enzyme N6-(dihydrolipoyl)lysine <=> CoA + [Dihydrolipoyllysine-residue acetyltransferase] S-acetyldihydrolipoyllysine (R02569, EC 2.3.1.12). Catalysed by pyruvate dehydrogenase E2 component (dihydrolipoyllysine-residue acetyltransferase): aceF (GT360_12100).
Alternative to steps 1-3: Pyruvate => Acetyl-CoA. Pyruvate + CoA + NAD+ <=> Acetyl-CoA + CO2 + NADH + H+ (R00209, EC 1.2.1.104). Catalysed by pyruvate dehydrogenase E1 component: aceE; dihydrolipoyl dehydrogenase: lpdA; pyruvate dehydrogenase E2 component (dihydrolipoyllysine-residue acetyltransferase): aceF.
4. Enzyme N6-(dihydrolipoyl)lysine <=> Enzyme N6-(lipoyl)lysine. Reaction R07618 (lpdA), as in step 6 of module M00009.

Further reactions
Oxaloacetate => Phosphoenolpyruvate. ATP + Oxaloacetate <=> ADP + Phosphoenolpyruvate + CO2 (R00341, EC 4.1.1.49). Catalysed by phosphoenolpyruvate carboxykinase (ATP): pckA (GT360_13860).

Modules complete in this genome
Citrate cycle, first carbon oxidation, oxaloacetate => 2-oxoglutarate (M00010)
Citrate cycle, second carbon oxidation, 2-oxoglutarate => oxaloacetate (M00011)
Gluconeogenesis, oxaloacetate => fructose-6P (M00003)
Citrate cycle (TCA cycle, Krebs cycle) (M00009)
Pyruvate oxidation, pyruvate => acetyl-CoA (M00307)
Methylcitrate cycle (M00982)
